# Vancomycin resistance - Bergeyella porcorum
KEGG pathway bpor01502
Organism: Bergeyella porcorum (Prokaryotes > Bacteria > Bacteroidota > Bergeyella)
Projected from a reference pathway through KEGG orthologs, so not all of it need apply to this organism.
Class: Human Diseases > Drug resistance: antimicrobial

## Genes
* ddl (BPO_0814): D-alanine--D-alanine ligase A [K01921; EC 6.3.2.4]
* alr (BPO_1599): D-alanyl-D-alanine ligase/alanine racemase [K01798; EC 5.1.1.1, 6.3.2.10]
* murF (BPO_0601): UDP-N-acetylmuramoyl-tripeptide--D-alanyl-D-alanine ligase [K01929; EC 6.3.2.10]
* mraY (BPO_1386): phospho-N-acetylmuramoyl-pentapeptide-transferase [K01000; EC 2.7.8.13]
* murG (BPO_1380): UDP-N-acetylglucosamine--N-acetylmuramyl-(pentapeptide) pyrophosphoryl-undecaprenol N-acetylglucosamine transferase [K02563; EC 2.4.1.227]
